PlantSEED subsystem: Lignin biosynthesis

Organism: Erythranthe guttata. PlantSEED functional roles with their genes and reactions; genes were assigned by protein similarity to curated Arabidopsis enzymes.

Phenylalanine ammonia-lyase (EC 4.3.1.24)
  genes: Migut.F01977.1, Migut.J00542.1, Migut.L01685.1
  L-Phenylalanine <=> NH3 + (E)-Cinnamate
  L-Tyrosine => NH3 + 4-Coumarate
Trans-cinnamate 4-monooxygenase (EC 1.14.13.11)
  genes: Migut.N00724.1, Migut.N00725.1, Migut.N00728.1, Migut.N00729.1, Migut.D00816.1
  NADPH + O2 + H+ + (E)-Cinnamate => H2O + NADP + 4-Coumarate
4-coumarate--CoA ligase (EC 6.2.1.12)
  genes: Migut.D01162.1, Migut.I00644.1, Migut.F00944.1, Migut.F00946.1, Migut.F00095.1
  ATP + CoA + Ferulate <=> PPi + AMP + Feruloyl-CoA
  ATP + CoA + Caffeate <=> PPi + AMP + Caffeoyl-CoA
  ATP + CoA + 4-Coumarate <=> PPi + AMP + 4-Coumaroyl-CoA
  ATP + CoA + (E)-Cinnamate <=> PPi + AMP + Cinnamoyl-CoA
Chalcone synthase (EC 2.3.1.74)
  genes: Migut.G00629.1, Migut.H00487.1, Migut.G00630.1, Migut.B01017.1, Migut.G00627.1, Migut.G00628.1
  3 H+ + 3 Malonyl-CoA + 4-Coumaroyl-CoA => 4 CoA + 3 CO2 + Isosalipurpol
5-O-(4-coumaroyl)-D-quinate/shikimate 3'-hydroxylase (EC 1.14.13.36)
  genes: Migut.N01865.1, Migut.N01863.1, Migut.J01620.1, Migut.N01864.1, Migut.N01866.1, Migut.O00792.1, Migut.J01619.1
  NADPH + O2 + H+ + 4-Coumarate => H2O + NADP + Caffeate
  NADPH + O2 + H+ + p-Coumaroyl quinic acid => H2O + NADP + Chlorogenate
  NADPH + O2 + H+ + 4-Coumaroylshikimate => H2O + NADP + caffeoylshikimate
Caffeoyl-CoA O-methyltransferase (EC 2.1.1.104)
  genes: Migut.B00364.1, Migut.N01182.1, Migut.E01164.1, Migut.E01163.1, Migut.L00902.1, Migut.K00718.1, Migut.E01174.1, Migut.K00719.1, Migut.K00721.1, Migut.E00021.1, Migut.E01176.1, Migut.E00022.1, Migut.K00576.1
  S-Adenosyl-L-methionine + Caffeoyl-CoA <=> S-Adenosyl-homocysteine + H+ + Feruloyl-CoA
Tyramine N-feruloyltransferase (EC 2.3.1.110)
  genes: Migut.F01970.1
  Feruloyl-CoA + Tyramine <=> CoA + H+ + N-Feruloyltyramine
Extradiol ring-cleavage dioxygenase [caffealdehyde, other] (EC 1.13.-.-)
  genes: Migut.A01171.1, Migut.D02189.1
  O2 + L-Dopa => H+ + 4-(L-Alanin-3-yl)-2-hydroxy-cis,cis-muconate 6-semialdehyde
Flavonoid 3'-monooxygenase (EC 1.14.13.21)
  genes: Migut.D01697.1, Migut.C01354.1, Migut.O00721.1, Migut.C01355.1, Migut.H02423.1, Migut.J01120.1, Migut.H02420.1
  NADPH + O2 + H+ + Naringenin => H2O + NADP + Eriodictyol
  NADPH + O2 + H+ + Naringenin => H2O + NADP + Eriodictyol
Cinnamyl alcohol dehydrogenase/reductase (EC 1.1.1.195)
  genes: Migut.E00775.1, Migut.L00047.1, Migut.C00885.1, Migut.B00391.1, Migut.K00889.1, Migut.K00815.1, Migut.K00888.1, Migut.H02275.1
  NADP + Coniferol <=> NADPH + H+ + Ferulaldehyde
  NADPH + H+ + p-Coumaraldehyde <=> NADP + p-Coumaryl alcohol
  NADPH + H+ + Sinapaldehyde <=> NADP + Sinapyl alcohol
Cinnamoyl-CoA reductase (EC 1.2.1.44)
  genes: Migut.D01122.1
  NADPH + H+ + 4-Coumaroyl-CoA <=> NADP + CoA + p-Coumaraldehyde
  NADP + CoA + Ferulaldehyde <=> NADPH + H+ + Feruloyl-CoA
Coniferyl-alcohol and sinapyl-alcohol glucosyltransferase (EC 2.4.1.111)
  genes: Migut.L00300.1
  UDP-glucose + Dihydroconiferyl alcohol => UDP + H+ + dihydroconiferyl alcohol glucoside
  UDP-glucose + Sinapaldehyde => UDP + H+ + sinapaldehyde glucoside
  UDP-glucose + Ferulaldehyde => UDP + H+ + coniferaldehyde glucoside
  UDP-glucose + Sinapyl alcohol => UDP + H+ + Syringin
  UDP-glucose + Coniferol => UDP + H+ + Coniferin
Shikimate O-hydroxycinnamoyltransferase (EC 2.3.1.133)
  genes: Migut.D01110.1, Migut.D02318.1, Migut.I00683.1, Migut.D01111.1, Migut.D01130.1, Migut.D01131.1, Migut.N02530.1, Migut.D01132.1, Migut.I00679.1
  Quinate + Caffeoyl-CoA <=> CoA + Chlorogenate
  4-Coumaroyl-CoA + Shikimate <=> CoA + 4-Coumaroylshikimate
  CoA + caffeoylshikimate <=> Caffeoyl-CoA + Shikimate
  CoA + p-Coumaroyl quinic acid => 4-Coumaroyl-CoA + Quinate
Peroxidase (EC 1.11.1.7)
  genes: Migut.A00392.1, Migut.G00225.1, Migut.G00226.1, Migut.C00965.1, Migut.K00525.1, Migut.N03181.1, Migut.L00200.1, Migut.F02128.1, Migut.H01548.1, Migut.M00405.1, Migut.M00400.1, Migut.F02123.1, Migut.F02125.1, Migut.F02129.1, Migut.F02127.1, Migut.I00227.1, Migut.M00406.1, Migut.M00404.1, Migut.O00589.1, Migut.M00401.1, Migut.G00224.1, Migut.M00407.1, Migut.M00403.1, Migut.M00402.1, Migut.M00408.1, Migut.F01156.1, Migut.K01468.1, Migut.J01496.1, Migut.J01497.1, Migut.L01132.1, Migut.E00452.1, Migut.M00399.1, Migut.H02545.1, Migut.E00455.1, Migut.E00453.1, Migut.E00451.1, Migut.E00454.1, Migut.B00622.1, Migut.F02130.1, Migut.O00590.1, Migut.F02126.1, Migut.F02131.1, Migut.F02124.1, Migut.B00645.1, Migut.C01049.1, Migut.K00483.1, Migut.J00068.1, Migut.D00834.1, Migut.M00274.1, Migut.J00067.1, Migut.D00835.1, Migut.J00066.1, Migut.F00584.1, Migut.B00309.1, Migut.H00463.1, Migut.H02509.1, Migut.F00141.1, Migut.N02275.1, Migut.C00769.1, Migut.K00032.1, Migut.N02276.1, Migut.N02277.1, Migut.N00034.1, Migut.J01604.1, Migut.D02436.1, Migut.C01047.1, Migut.L00201.1, Migut.L00202.1, Migut.H00364.1
  H2O2 + Phenolic-Donors <=> 2 H2O + 2 Phenoxyl-rad-of-phenolic-donors
Ferulate-5-hydroxylase (EC 1.14.13.-)
  genes: Migut.L00034.1, Migut.N01275.1, Migut.H02485.1
  NADPH + O2 + H+ + Ferulaldehyde => H2O + NADP + 5-Hydroxyconiferaldehyde
  NADPH + O2 + H+ + Ferulate => H2O + NADP + 5-Hydroxyferulate

Class: Cell wall

MetaCyc pathways covered: coniferin metabolism; free phenylpropanoid acid biosynthesis; phenylpropanoid biosynthesis; monolignol glucosides biosynthesis